7,8-dihydroneopterin triphosphate biosynthesis in Pseudidiomarina indica

Class: Cofactor biosynthesis. Proteins placed by automatic annotation (unreviewed entries).

Sub-pathway: 7,8-dihydroneopterin triphosphate from GTP
Step 1 of 1: GTP cyclohydrolase I (EC 3.5.4.16). Genes: folE2 (SAMN02927930_00731, A0A1G6BDU2)
  GTP + H2O = 7,8-dihydroneopterin 3'-triphosphate + formate + H(+) [RHEA:17473]
